Organism: Algoriphagus sanaruensis M8-2, genome GCF_001593605.1 (Bacteroidota); 17 of 23 orthologous groups of one pathway present.

- AroGA, 3-deoxy-D-arabino-heptulosonate 7-phosphate (DAHP) synthase (COG2876; EC 2.5.1.54): AO498_RS07625 (WP_067545521.1, 365 aa), AO498_RS14490 (WP_067549208.1, 339 aa)
  D-erythrose 4-phosphate + phosphoenolpyruvate + H2O = 7-phospho-2-dehydro-3-deoxy-D-arabino-heptonate + phosphate
- AroB, 3-dehydroquinate synthetase (COG0337; EC 4.2.3.4): AO498_RS02530 (WP_192842565.1, 384 aa), AO498_RS07620 (WP_067545518.1, 347 aa)
  7-phospho-2-dehydro-3-deoxy-D-arabino-heptonate = 3-dehydroquinate + phosphate
- AroQ, 3-dehydroquinate dehydratase (COG0757; EC 4.2.1.10): AO498_RS04230 (WP_067544102.1, 142 aa)
  3-dehydroquinate = 3-dehydroshikimate + H2O
- AroE, Shikimate 5-dehydrogenase (COG0169; EC 1.1.1.25): AO498_RS02295 (WP_067543228.1, 245 aa)
  shikimate + NADP(+) = 3-dehydroshikimate + NADPH + H(+)
- AroK, Shikimate kinase (COG0703; EC 2.7.1.71): AO498_RS06905 (WP_067545147.1, 176 aa)
  shikimate + ATP = 3-phosphoshikimate + ADP + H(+)
- AroA, 5-enolpyruvylshikimate-3-phosphate synthase (COG0128; EC 2.5.1.19): AO498_RS07615 (WP_067545516.1, 410 aa)
  3-phosphoshikimate + phosphoenolpyruvate = 5-O-(1-carboxyvinyl)-3-phosphoshikimate + phosphate
- AroC, Chorismate synthase (COG0082; EC 4.2.3.5): AO498_RS04215 (WP_067544096.1, 361 aa)
  5-O-(1-carboxyvinyl)-3-phosphoshikimate = chorismate + phosphate
- PheA, Chorismate mutase (COG1605; EC 5.4.99.5): AO498_RS07625 (WP_067545521.1, 365 aa)
  chorismate = prephenate
- PheA2, Prephenate dehydratase (COG0077; EC 4.2.1.51): AO498_RS07610 (WP_067545514.1, 274 aa)
  prephenate + H(+) = 3-phenylpyruvate + CO2 + H2O
- TyrA, Prephenate dehydrogenase (COG0287; EC 1.3.1.12): AO498_RS07600 (WP_067545508.1, 282 aa)
  prephenate + NAD(+) = 3-(4-hydroxyphenyl)pyruvate + CO2 + NADH
- TrpE, Anthranilate/para-aminobenzoate synthases component I (COG0147): AO498_RS14530 (WP_067549235.1, 470 aa)
- PabA, Anthranilate/para-aminobenzoate synthase component II (glutamine amidotransferase) (COG0512): AO498_RS14520 (WP_067549226.1, 188 aa)
- TrpD, Anthranilate phosphoribosyltransferase glycosyltransferase domain (COG0547; EC 2.4.2.18): AO498_RS14515 (WP_067549223.1, 336 aa)
  N-(5-phospho-beta-D-ribosyl)anthranilate + diphosphate = 5-phospho-alpha-D-ribose 1-diphosphate + anthranilate
- TrpF, Phosphoribosylanthranilate isomerase (COG0135; EC 5.3.1.24): AO498_RS07310 (WP_067545357.1, 217 aa), AO498_RS10465 (WP_067547060.1, 206 aa), AO498_RS14505 (WP_067549217.1, 213 aa)
  N-(5-phospho-beta-D-ribosyl)anthranilate = 1-(2-carboxyphenylamino)-1-deoxy-D-ribulose 5-phosphate
- TrpC, Indole-3-glycerol phosphate synthase (COG0134; EC 4.1.1.48): AO498_RS14510 (WP_067549220.1, 271 aa)
  1-(2-carboxyphenylamino)-1-deoxy-D-ribulose 5-phosphate + H(+) = (1S,2R)-1-C-(indol-3-yl)glycerol 3-phosphate + CO2 + H2O
- TrpA, Tryptophan synthase alpha chain (COG0159; EC 4.2.1.20): AO498_RS14495 (WP_067549211.1, 257 aa)
  (1S,2R)-1-C-(indol-3-yl)glycerol 3-phosphate + L-serine = D-glyceraldehyde 3-phosphate + L-tryptophan + H2O
- TrpB, Tryptophan synthase beta chain (COG0133; EC 4.2.1.20): AO498_RS14500 (WP_067549214.1, 392 aa)
  (1S,2R)-1-C-(indol-3-yl)glycerol 3-phosphate + L-serine = D-glyceraldehyde 3-phosphate + L-tryptophan + H2O
Not found in this genome: AroG1 (COG0722), AroG2 (COG3200), AroD (COG0710), AroK2 (COG1685), AroH (COG4401), TrpB2 (COG1350)

Pathway or system: Aromatic amino acid biosynthesis.
